A KEGG organism pathway
Organism: Drosophila grimshawi (Eukaryotes > Animals > Insects > Diptera)
Genes are placed on KEGG's reference pathway by orthology. The organism may not use every step.

Reaction sequence 1:
1) L-Glutamate => 4-Aminobutanoate. L-Glutamate <=> 4-Aminobutanoate + CO2 (R00261, EC 4.1.1.15). Catalysed by glutamate decarboxylase: Gad1 (6556448).
2) 4-Aminobutanoate <=> Succinate semialdehyde. 4-Aminobutanoate + 2-Oxoglutarate <=> Succinate semialdehyde + L-Glutamate (R01648, EC 2.6.1.19). Catalysed by 4-aminobutyrate aminotransferase / (S)-3-amino-2-methylpropionate transaminase: Gabat (6558046).
3) Succinate semialdehyde => Succinate. Succinate semialdehyde + NAD+ + H2O <=> Succinate + NADH + H+ (R00713, EC 1.2.1.24). Catalysed by succinate-semialdehyde dehydrogenase: Ssadh (6563135).

Further reactions:
  L-Glutamate <=> Ammonia + 2-Oxoglutarate. L-Glutamate + NAD+ + H2O <=> 2-Oxoglutarate + Ammonia + NADH + H+ (R00243, EC 1.4.1.3). Catalysed by glutamate dehydrogenase (NAD(P)+): bb8 (6567242), Gdh (6567483).
  L-Glutamine + 2-Oxoglutarate => L-Glutamate. 2 L-Glutamate + NAD+ <=> L-Glutamine + 2-Oxoglutarate + NADH + H+ (R00093, EC 1.4.1.14). Catalysed by glutamate synthase (NADH): 6557958.
  L-Glutamate <=> Ammonia + 2-Oxoglutarate. L-Glutamate + NADP+ + H2O <=> 2-Oxoglutarate + Ammonia + NADPH + H+ (R00248, EC 1.4.1.3). Catalysed by glutamate dehydrogenase (NAD(P)+): bb8, Gdh.
  L-Glutamate => L-Glutamine. ATP + L-Glutamate + Ammonia <=> ADP + Orthophosphate + L-Glutamine (R00253, EC 6.3.1.2). Catalysed by glutamine synthetase: Gs1 (6561918), Gs2 (6565526).
  L-Glutamine => Ammonia + L-Glutamate. L-Glutamine + H2O <=> L-Glutamate + Ammonia (R00256, EC 3.5.1.2, 6.3.5.5). Catalysed by glutaminase: GLS (6560775); carbamoyl-phosphate synthase / aspartate carbamoyltransferase / dihydroorotase: rudimentary (6564580).
  L-Glutamine => Carbamoyl phosphate. 2 ATP + L-Glutamine + HCO3- + H2O <=> 2 ADP + Orthophosphate + L-Glutamate + Carbamoyl phosphate (R00575, EC 6.3.5.5). Catalysed by carbamoyl-phosphate synthase / aspartate carbamoyltransferase / dihydroorotase: rudimentary.
  2-Oxoglutaramate => 2-Oxoglutarate. 2-Oxoglutaramate + H2O <=> 2-Oxoglutarate + Ammonia (R00269, EC 3.5.1.3). Catalysed by omega-amidase: 6564374, 6567288.
  L-Glutamine => D-Glucosamine 6-phosphate. L-Glutamine + D-Fructose 6-phosphate <=> L-Glutamate + D-Glucosamine 6-phosphate (R00768, EC 2.6.1.16). Catalysed by glutamine---fructose-6-phosphate transaminase (isomerizing): 6567206, Gfat2 (6568541).
  L-Glutamine => 5-Phosphoribosylamine. 5-Phosphoribosylamine + Diphosphate + L-Glutamate <=> L-Glutamine + 5-Phospho-alpha-D-ribose 1-diphosphate + H2O (R01072, EC 2.4.2.14). Catalysed by amidophosphoribosyltransferase: 6557486, 6563686.
  (S)-1-Pyrroline-5-carboxylate <=> L-Glutamate. (S)-1-Pyrroline-5-carboxylate + NAD+ + 2 H2O <=> L-Glutamate + NADH + H+ (R00707, EC 1.2.1.88). Catalysed by 1-pyrroline-5-carboxylate dehydrogenase: P5CDh1 (6558332).
  (S)-1-Pyrroline-5-carboxylate <=> L-Glutamate. (S)-1-Pyrroline-5-carboxylate + NADP+ + 2 H2O <=> L-Glutamate + NADPH + H+ (R00708, EC 1.2.1.88). Catalysed by 1-pyrroline-5-carboxylate dehydrogenase: P5CDh1.
  L-Alanine <=> Pyruvate. L-Alanine + 2-Oxoglutarate <=> Pyruvate + L-Glutamate (R00258, EC 2.6.1.2). Catalysed by alanine transaminase: 6566181.
  L-Alanine => Pyruvate. L-Alanine + Glyoxylate <=> Pyruvate + Glycine (R00369, EC 2.6.1.44). Catalysed by alanine-glyoxylate transaminase / (R)-3-amino-2-methylpropionate-pyruvate transaminase: 6557381; alanine-glyoxylate transaminase / serine-glyoxylate transaminase / serine-pyruvate transaminase: Agxt (6565240).
  2-Oxosuccinamate => Oxaloacetate. 2-Oxosuccinamate + H2O <=> Oxaloacetate + Ammonia (R00348, EC 3.5.1.3). Catalysed by omega-amidase: 6564374, 6567288.
  L-Aspartate <=> Oxaloacetate. L-Aspartate + 2-Oxoglutarate <=> Oxaloacetate + L-Glutamate (R00355, EC 2.6.1.1). Catalysed by aspartate aminotransferase, cytoplasmic: Got1 (6561193); aspartate aminotransferase, mitochondrial: Got2 (6570225).
  D-Aspartate => Oxaloacetate. D-Aspartate + H2O + Oxygen <=> Oxaloacetate + Ammonia + Hydrogen peroxide (R00359, EC 1.4.3.1). Catalysed by D-aspartate oxidase: Daao1 (6570552).
  L-Asparagine => L-Aspartate. L-Asparagine + H2O <=> L-Aspartate + Ammonia (R00485, EC 3.5.1.1). Catalysed by L-asparaginase / beta-aspartyl-peptidase: 6562408, 6565401.
  L-Aspartate <=> L-Asparagine. ATP + L-Aspartate + L-Glutamine + H2O <=> AMP + Diphosphate + L-Asparagine + L-Glutamate (R00578, EC 6.3.5.4). Catalysed by asparagine synthase (glutamine-hydrolysing): 6557727, 6558771.
  L-Aspartate => N6-(1,2-Dicarboxyethyl)-AMP. GTP + IMP + L-Aspartate <=> GDP + Orthophosphate + N6-(1,2-Dicarboxyethyl)-AMP (R01135, EC 6.3.4.4). Catalysed by adenylosuccinate synthase: Adss (6568148).
  N6-(1,2-Dicarboxyethyl)-AMP => Fumarate. N6-(1,2-Dicarboxyethyl)-AMP <=> Fumarate + AMP (R01083, EC 4.3.2.2). Catalysed by adenylosuccinate lyase: Adsl (6556727).
  L-Aspartate => N-Carbamoyl-L-aspartate. Carbamoyl phosphate + L-Aspartate <=> Orthophosphate + N-Carbamoyl-L-aspartate (R01397, EC 2.1.3.2). Catalysed by carbamoyl-phosphate synthase / aspartate carbamoyltransferase / dihydroorotase: rudimentary.
  L-Aspartate => N-(L-Arginino)succinate. ATP + L-Citrulline + L-Aspartate <=> AMP + Diphosphate + N-(L-Arginino)succinate (R01954, EC 6.3.4.5). Catalysed by argininosuccinate synthase: Ass (6568235).
  N-(L-Arginino)succinate => Fumarate. N-(L-Arginino)succinate <=> Fumarate + L-Arginine (R01086, EC 4.3.2.1). Catalysed by argininosuccinate lyase: Argl (6566779).

Name of this pathway: Alanine, aspartate and glutamate metabolism - Drosophila grimshawi
KEGG pathway dgr00250
Class: Metabolism > Amino acid metabolism

Modules complete in this genome:
  GABA (gamma-Aminobutyrate) shunt (M00027)
